Tafa2
Organism: Rattus norvegicus

Receptors in cell-cell communication lists:
- Adgrl1 (Adhesion G protein-coupled receptor L1): listed by ConnectomeDB2025; inferred from the human pair; PMID 37944639
- Kir3dl1 (Killer cell immunoglobulin-like receptor 3DL1): listed by ConnectomeDB2025; inferred from the human pair; PMID 36178190
- Nrxn1 (Neurexin-1): listed by ConnectomeDB2025; inferred from the human pair; PMID 32706374
- Rnf167 (E3 ubiquitin-protein ligase RNF167): listed by ConnectomeDB2025; inferred from the human pair; PMID 36178190